# Glycine, serine and threonine metabolism - Xanthomonas theicola
KEGG pathway xth00260
Organism: Xanthomonas theicola (Prokaryotes > Bacteria > other Gammaproteobacteria > Xanthomonas)
Projected from a reference pathway through KEGG orthologs, so not all of it need apply to this organism.
Only part of this genome's gene assignments is listed here.
Class: Metabolism > Amino acid metabolism

[Threonine biosynthesis, aspartate => homoserine => threonine (module M00018, complete in this genome)]
1. L-Aspartate => 4-Phospho-L-aspartate. ATP + L-Aspartate <=> ADP + 4-Phospho-L-aspartate (R00480, EC 2.7.2.4). Catalysed by bifunctional aspartokinase / homoserine dehydrogenase 1: thrA (G4Q83_09560); bifunctional diaminopimelate decarboxylase / aspartate kinase: G4Q83_06625.
2. 4-Phospho-L-aspartate => L-Aspartate 4-semialdehyde. L-Aspartate 4-semialdehyde + Orthophosphate + NADP+ <=> 4-Phospho-L-aspartate + NADPH + H+ (R02291, EC 1.2.1.11). Catalysed by aspartate-semialdehyde dehydrogenase: G4Q83_02025.
3. L-Aspartate 4-semialdehyde <=> L-Homoserine. L-Homoserine + NAD+ <=> L-Aspartate 4-semialdehyde + NADH + H+ (R01773, EC 1.1.1.3). Catalysed by homoserine dehydrogenase: G4Q83_03630; bifunctional aspartokinase / homoserine dehydrogenase 1: thrA. Alternatively: L-Homoserine + NADP+ <=> L-Aspartate 4-semialdehyde + NADPH + H+ (R01775, EC 1.1.1.3). Catalysed by homoserine dehydrogenase: G4Q83_03630; bifunctional aspartokinase / homoserine dehydrogenase 1: thrA.
4. L-Homoserine => O-Phospho-L-homoserine. ATP + L-Homoserine <=> ADP + O-Phospho-L-homoserine (R01771, EC 2.7.1.39). Catalysed by homoserine kinase: G4Q83_09555.
5. O-Phospho-L-homoserine => L-Threonine. O-Phospho-L-homoserine + H2O <=> L-Threonine + Orthophosphate (R01466, EC 4.2.3.1). Catalysed by threonine synthase: thrC (G4Q83_07550).

[Glycine cleavage system (module M00621, complete in this genome)]
1. Glycine + Lipoylprotein <=> [Protein]-S8-aminomethyldihydrolipoyllysine + CO2 (R03425, EC 1.4.4.2). Catalysed by glycine cleavage system P protein (glycine dehydrogenase): gcvP (G4Q83_00775).
2. [Protein]-S8-aminomethyldihydrolipoyllysine + Tetrahydrofolate <=> Dihydrolipoylprotein + 5,10-Methylenetetrahydrofolate + Ammonia (R04125, EC 2.1.2.10). Catalysed by glycine cleavage system T protein (aminomethyltransferase): gcvT (G4Q83_03440).
3. Dihydrolipoylprotein => Lipoylprotein. Dihydrolipoylprotein + NAD+ <=> Lipoylprotein + NADH + H+ (R03815, EC 1.8.1.4). Catalysed by dihydrolipoyl dehydrogenase: lpdA (G4Q83_02690), lpdA (G4Q83_10510).
4. From the substrate of step 2: Glycine + Tetrahydrofolate => Ammonia + 5,10-Methylenetetrahydrofolate. Glycine + Tetrahydrofolate + NAD+ <=> 5,10-Methylenetetrahydrofolate + Ammonia + CO2 + NADH + H+ (R01221, EC 1.4.1.27). Catalysed by glycine cleavage system P protein (glycine dehydrogenase): gcvP; dihydrolipoyl dehydrogenase: lpdA; glycine cleavage system T protein (aminomethyltransferase): gcvT; glycine cleavage system H protein: gcvH (G4Q83_03445).

[Cysteine biosynthesis, homocysteine + serine => cysteine (module M00338, complete in this genome)]
1. L-Serine + L-Homocysteine => L-Cystathionine. L-Serine + L-Homocysteine <=> L-Cystathionine + H2O (R01290, EC 4.2.1.22). Catalysed by cystathionine beta-synthase: G4Q83_09155.
2. L-Cystathionine <=> L-Cysteine. L-Cystathionine + H2O <=> L-Cysteine + Ammonia + 2-Oxobutanoate (R01001, EC 4.4.1.1). Catalysed by cystathionine gamma-lyase: G4Q83_09150.

[Serine biosynthesis, glycerate-3P => serine (module M00020, partly present)]
1. 3-Phospho-D-glycerate <=> 3-Phosphonooxypyruvate. 3-Phospho-D-glycerate + NAD+ <=> 3-Phosphonooxypyruvate + NADH + H+ (R01513, EC 1.1.1.95). Catalysed by D-3-phosphoglycerate dehydrogenase / 2-oxoglutarate reductase: serA (G4Q83_07765).
2. 3-Phosphonooxypyruvate <=> O-Phospho-L-serine. O-Phospho-L-serine + 2-Oxoglutarate <=> 3-Phosphonooxypyruvate + L-Glutamate (R04173, EC 2.6.1.52). Catalysed by phosphoserine aminotransferase: serC (G4Q83_05610).
3. O-Phospho-L-serine => L-Serine. Reaction R00582.

[Further reactions]
Glycine <=> L-Serine. 5,10-Methylenetetrahydrofolate + Glycine + H2O <=> Tetrahydrofolate + L-Serine (R00945, EC 2.1.2.1). Catalysed by glycine hydroxymethyltransferase: G4Q83_14005.
L-Serine => Pyruvate. L-Serine <=> Pyruvate + Ammonia (R00220, EC 4.3.1.17, 4.3.1.19). Catalysed by L-serine dehydratase: G4Q83_03645; threonine dehydratase: G4Q83_16755, G4Q83_19795.
Glycine <=> L-2-Amino-3-oxobutanoic acid. Acetyl-CoA + Glycine <=> CoA + L-2-Amino-3-oxobutanoic acid (R00371, EC 2.3.1.29). Catalysed by glycine C-acetyltransferase: kbl (G4Q83_14655).
Aminoacetone => Methylglyoxal. Aminoacetone + H2O + Oxygen <=> Methylglyoxal + Ammonia + Hydrogen peroxide (R02529, EC 1.4.3.4). Catalysed by monoamine oxidase: G4Q83_01595.
L-Threonine => 2-Oxobutanoate. L-Threonine <=> 2-Oxobutanoate + Ammonia (R00996, EC 4.3.1.19). Catalysed by threonine dehydratase: G4Q83_16755, G4Q83_19795.
L-Threonine => L-2-Amino-3-oxobutanoic acid. L-Threonine + NAD+ <=> L-2-Amino-3-oxobutanoic acid + NADH + H+ (R01465, EC 1.1.1.103). Catalysed by threonine 3-dehydrogenase: tdh (G4Q83_14620).
L-Serine => L-Cysteine. L-Serine + Hydrogen sulfide <=> L-Cysteine + H2O (R00891, EC 4.2.1.22). Catalysed by cystathionine beta-synthase: G4Q83_09155.
L-Serine => Phosphatidylserine. CDP-diacylglycerol + L-Serine <=> CMP + Phosphatidylserine (R01800, EC 2.7.8.8). Catalysed by CDP-diacylglycerol---serine O-phosphatidyltransferase: G4Q83_07830, pssA (G4Q83_14270).
L-Serine => L-Tryptophan. L-Serine + Indoleglycerol phosphate <=> L-Tryptophan + D-Glyceraldehyde 3-phosphate + H2O (R02722, EC 4.2.1.20). Catalysed by tryptophan synthase alpha chain: G4Q83_02065; tryptophan synthase beta chain: trpB (G4Q83_02055).
D-Glycerate <=> Hydroxypyruvate. D-Glycerate + NAD+ <=> Hydroxypyruvate + NADH + H+ (R01388, EC 1.1.1.81). Catalysed by glyoxylate/hydroxypyruvate/2-ketogluconate reductase: G4Q83_02020.
D-Glycerate <=> Hydroxypyruvate. D-Glycerate + NADP+ <=> Hydroxypyruvate + NADPH + H+ (R01392, EC 1.1.1.79, 1.1.1.81). Catalysed by glyoxylate/hydroxypyruvate/2-ketogluconate reductase: G4Q83_02020.
2-Phospho-D-glycerate <=> 3-Phospho-D-glycerate (R01518, EC 5.4.2.11). Catalysed by 2,3-bisphosphoglycerate-dependent phosphoglycerate mutase: gpmA (G4Q83_04430).

[Modules complete in this genome]
Cysteine biosynthesis, homocysteine + serine => cysteine (M00338)
Threonine biosynthesis, aspartate => homoserine => threonine (M00018)
Glycine cleavage system (M00621)
